One subsystem of AGORA2 Fusobacterium massiliense DSM 103085, a genome-scale metabolic model of Fusobacterium massiliense DSM 103085, version 2.01: 5 reactions and 9 genes.

reaction | equation | compartment | EC | gene rule | PMID
glutaminase | L-glutamine + Water -> L-glutamate + Ammonium | cytosol | 1.4.1.13, 1.4.7.1, 3.5.1.2, 3.5.1.38, 4.3.3.6, 6.3.4.2, 6.3.5.2, 6.3.5.4, 6.3.5.5 | BQ2505_RS04345 or BQ2505_RS02980 or BQ2505_RS02985 | -
L-Alanine Transaminase | 2-Oxoglutarate + L-alanine <-> L-glutamate + Pyruvate | cytosol | 2.6.1.2 | BQ2505_RS05430 | -
glutamate dehydrogenase (NAD) | L-glutamate + Water + Nicotinamide adenine dinucleotide -> 2-Oxoglutarate + proton + Nicotinamide adenine dinucleotide - reduced + Ammonium | cytosol | 1.4.1.4 | BQ2505_RS04545 | -
Glutamate mutase | L-glutamate <-> L-threo-3-Methylaspartate + proton | cytosol | - | BQ2505_RS04570 or BQ2505_RS04560 | -
glutamate racemase | D-Glutamate <-> L-glutamate | cytosol | 5.1.1.3 | BQ2505_RS07815 or BQ2505_RS02940 | -

Genes: BQ2505_RS05430, BQ2505_RS04545, BQ2505_RS04570, BQ2505_RS04560, BQ2505_RS04345, BQ2505_RS02980, BQ2505_RS02985, BQ2505_RS07815, BQ2505_RS02940

Subsystem: Glutamate metabolism